Organism: Kutzneria kofuensis. Proteins placed by automatic annotation (unreviewed entries).

Sub-pathway: L-glutamate 5-semialdehyde from L-glutamate
Step 1 of 2: glutamate 5-kinase (EC 2.7.2.11). Genes: proB (BJ998_001983, A0A7W9KE41)
  L-glutamate + ATP = L-glutamyl 5-phosphate + ADP [RHEA:14877]
Step 2 of 2: glutamate-5-semialdehyde dehydrogenase (EC 1.2.1.41). Genes: proA (BJ998_001979, A0A7W9NG67)
  L-glutamate 5-semialdehyde + phosphate + NADP(+) = L-glutamyl 5-phosphate + NADPH + H(+) [RHEA:19541]

Sub-pathway: L-proline from L-glutamate 5-semialdehyde
Step 1 of 1: pyrroline-5-carboxylate reductase (EC 1.5.1.2). Genes: proC (BJ998_004277, A0A7W9KIC5)
  L-proline + NADP(+) = (S)-1-pyrroline-5-carboxylate + NADPH + 2 H(+) [RHEA:14109]
  L-proline + NAD(+) = (S)-1-pyrroline-5-carboxylate + NADH + 2 H(+) [RHEA:14105]

Not placed at a step:
Other members. Genes: BJ998_001397 (A0A7W9KCU2)

Pathway: L-proline biosynthesis (amino-acid biosynthesis) in Kutzneria kofuensis.
